KBase model GCF_000316665.1: Pentose phosphate pathway
Organism: Rivularia sp. PCC 7116
17 reactions and 19 genes.
The model file names no subsystems; reactions are grouped by the subsystem or pathway that their identifiers have in BiGG, VMH, KEGG or MetaCyc, so a group may be only a fragment of its pathway.

- NAD + beta-D-Glucose ⇌ NADH + H+ + Gluconolactone in the cytosol. beta-D-Glucose:NAD+ 1-oxoreductase (EC 1.1.1.118, 1.1.1.47), encoded by RIV7116_RS21355 and RIV7116_RS13275. KEGG R01520.
- NADP + beta-D-Glucose ⇌ NADPH + H+ + Gluconolactone in the cytosol. beta-D-Glucose:NADP+ 1-oxoreductase (EC 1.1.1.119, 1.1.1.47), encoded by RIV7116_RS13275 and RIV7116_RS21355. KEGG R01521.
- H2O + Gluconolactone → H+ + GLCN in the cytosol. D-Glucono-1,5-lactone lactonohydrolase (EC 3.1.1.17), encoded by RIV7116_RS15910. KEGG R01519.
- ATP + GLCN ⇌ ADP + H+ + 6-Phospho-D-gluconate in the cytosol. ATP:D-Gluconate 6-phosphotransferase (EC 2.7.1.12), encoded by RIV7116_RS29405. KEGG R01737.
- NADP + 6-Phospho-D-gluconate → NADPH + CO2 + D-Ribulose5-phosphate in the cytosol. 6-Phospho-D-gluconate:NADP+ 2-oxidoreductase (decarboxylating) (EC 1.1.1.351, 1.1.1.44), encoded by RIV7116_RS21240. KEGG R01528.
- ribose-5-phosphate ⇌ D-Ribulose5-phosphate in the cytosol. D-ribose-5-phosphate aldose-ketose-isomerase (EC 5.3.1.6), encoded by RIV7116_RS33025. KEGG R01056.
- D-Ribulose5-phosphate ⇌ D-Xylulose5-phosphate in the cytosol. D-Ribulose-5-phosphate 3-epimerase (EC 5.1.3.1), encoded by RIV7116_RS01940. KEGG R01529.
- Phosphate + D-Xylulose5-phosphate → H2O + Glyceraldehyde3-phosphate + Acetylphosphate in the cytosol. D-Xylulose 5-phosphate D-glyceraldehyde-3-phosphate-lyase (adding phosphate; acetyl-phosphate-forming) (EC 4.1.2.22, 4.1.2.9), encoded by RIV7116_RS09750. KEGG R01621.
- 2-Keto-3-deoxy-6-phosphogluconate ⇌ Pyruvate + Glyceraldehyde3-phosphate in the cytosol. 2-dehydro-3-deoxy-D-gluconate-6-phosphate D-glyceraldehyde-3-phosphate-lyase (EC 4.1.2.-, 4.1.2.14), encoded by RIV7116_RS01675. KEGG R05605.
- Glyceraldehyde3-phosphate + Sedoheptulose7-phosphate ⇌ D-fructose-6-phosphate + D-Erythrose4-phosphate in the cytosol. sedoheptulose-7-phosphate:D-glyceraldehyde-3-phosphate glyceronetransferase (EC 2.2.1.2), encoded by RIV7116_RS06010 and RIV7116_RS09720. KEGG R08575.
- deoxyribose-5-phosphate ⇌ Acetaldehyde + Glyceraldehyde3-phosphate in the cytosol. 2-deoxy-D-ribose-5-phosphate acetaldehyde-lyase (D-glyceraldehyde-3-phosphate-forming) (EC 4.1.2.4), encoded by RIV7116_RS12965. KEGG R01066.
- Glyceraldehyde3-phosphate + Sedoheptulose7-phosphate ⇌ ribose-5-phosphate + D-Xylulose5-phosphate in the cytosol. Sedoheptulose-7-phosphate:D-glyceraldehyde-3-phosphate glycolaldehyde transferase (EC 2.2.1.1), encoded by RIV7116_RS15180 and RIV7116_RS17525. KEGG R01641.
- ATP + D-Ribose ⇌ ADP + H+ + ribose-5-phosphate in the cytosol. ATP:D-ribose 5-phosphotransferase (EC 2.7.1.15), encoded by RIV7116_RS09260 and RIV7116_RS06910. KEGG R01051.
- ATP + ribose-5-phosphate ⇌ AMP + H+ + PRPP in the cytosol. ATP:D-ribose-5-phosphate diphosphotransferase (EC 2.7.6.1), encoded by RIV7116_RS31675. KEGG R01049.
- ADP + H+ + deoxyribose-5-phosphate ⇌ ATP + Thyminose in the cytosol. Deoxyribokinase (EC 2.7.1.15), encoded by RIV7116_RS09260 and RIV7116_RS06910. KEGG R02750.
- NADP + beta-D-Glucose 6-phosphate ⇌ NADPH + H+ + 6-phospho-D-glucono-1-5-lactone in the cytosol. beta-D-Glucose-6-phosphate:NADP+ 1-oxoreductase (EC 1.1.1.49), encoded by RIV7116_RS06015. KEGG R02736.
- H2O + 6-phospho-D-glucono-1-5-lactone → H+ + 6-Phospho-D-gluconate in the cytosol. 6-Phospho-D-glucono-1,5-lactone lactonohydrolase (EC 3.1.1.31), encoded by RIV7116_RS29595. KEGG R02035.

Genes: RIV7116_RS21355, RIV7116_RS13275, RIV7116_RS01675, RIV7116_RS33025, RIV7116_RS09260, RIV7116_RS06910, RIV7116_RS01940, RIV7116_RS29595, RIV7116_RS06010, RIV7116_RS09720, RIV7116_RS12965, RIV7116_RS31675, RIV7116_RS21240, RIV7116_RS09750, RIV7116_RS15180, RIV7116_RS17525, RIV7116_RS29405, RIV7116_RS06015, RIV7116_RS15910